Glycine and Serine Metabolism in Aeromonas fluvialis LMG 24681
Subsystem of EMBL GEMs Aeromonas fluvialis LMG 24681, a genome-scale metabolic model of Aeromonas fluvialis LMG 24681. It holds 11 reactions and 16 genes.
The model file names no subsystems; reactions are grouped by the subsystem or pathway that their identifiers have in BiGG, VMH, KEGG or MetaCyc, so a group may be only a fragment of its pathway.

1. D-serine dehydrogenase
   NADP+ + D-Serine <=> 2-Aminomalonate semialdehyde + H+ + NADPH  (cytosol)
   Genes: WP_042011954.1

2. L-serine dehydrogenase, EC 1.1.1.276
   NADP+ + L-Serine <=> 2-Aminomalonate semialdehyde + H+ + NADPH  (cytosol)
   Genes: WP_042011954.1 or WP_042013054.1

3. Glycerate kinase, EC 2.7.1.31
   ATP + (R)-Glycerate => D-Glycerate 2-phosphate + ADP + H+  (cytosol)
   Genes: WP_042011915.1

4. Phosphoglycerate dehydrogenase, EC 1.1.1.95
   3-Phospho-D-glycerate + NAD+ => 3-Phosphohydroxypyruvate + H+ + NADH  (cytosol)
   Genes: WP_042011118.1

5. Phosphoserine transaminase, EC 2.6.1.52
   3-Phosphohydroxypyruvate + L-Glutamate => 2-Oxoglutarate + O-Phospho-L-serine  (cytosol)
   Genes: WP_042013165.1

6. Phosphoserine phosphatase (L-serine), EC 3.1.3.3
   H2O + O-Phospho-L-serine => Phosphate + L-Serine  (cytosol)
   Genes: WP_042011183.1 or WP_042011828.1 or WP_042013462.1

7. Glycine hydroxymethyltransferase, reversible, EC 2.1.2.1
   L-Serine + 5,6,7,8-Tetrahydrofolate <=> Glycine + H2O + 5,10-Methylenetetrahydrofolate  (cytosol)
   Genes: WP_042012187.1

8. Glycine C-acetyltransferase, EC 2.3.1.37
   Acetyl-CoA + Glycine <=> L-2-Amino-3-oxobutanoate + CoA  (cytosol)
   Genes: WP_042010886.1

9. L-serine deaminase, EC 4.3.1.19
   L-Serine => Ammonium + Pyruvate  (cytosol)
   Genes: WP_042010824.1 or WP_042011234.1 or WP_042012557.1 or WP_042012849.1

10. Phospho-L-serine phosphatase (periplasmic), EC 3.1.3.3
   H2O + O-Phospho-L-serine => Phosphate + L-Serine  (periplasm)
   Genes: WP_042012984.1

11. L-threonine dehydrogenase, EC 1.1.1.103
   NAD+ + L-Threonine => L-2-Amino-3-oxobutanoate + H+ + NADH  (cytosol)
   Genes: WP_042010885.1

Genes: WP_042011954.1, WP_042012187.1, WP_042010886.1, WP_042011915.1, WP_042013054.1, WP_042011118.1, WP_042013165.1, WP_042011183.1, WP_042011828.1, WP_042013462.1, WP_042012984.1, WP_042010824.1, WP_042011234.1, WP_042012557.1, WP_042012849.1, WP_042010885.1